# Mismatch repair - Trueperella bernardiae
KEGG pathway tber03430
Organism: Trueperella bernardiae (Prokaryotes > Bacteria > Actinomycetota > Trueperella)
Projected from a reference pathway through KEGG orthologs, so not all of it need apply to this organism.
Only part of this genome's gene assignments is listed here.
Class: Genetic Information Processing > Replication and repair

DNA mismatch repair (MMR) is a highly conserved biological pathway that plays a key role in maintaining genomic stability. MMR corrects DNA mismatches generated during DNA replication, thereby preventing mutations from becoming permanent in dividing cells. MMR also suppresses homologous recombination and was recently shown to play a role in DNA damage signaling. Defects in MMR are associated with genome-wide instability, predisposition to certain types of cancer including HNPCC, resistance to certain chemotherapeutic agents, and abnormalities in meiosis and sterility in mammalian systems. The Escherichia coli MMR pathway has been extensively studied and is well characterized. In E. coli, the mismatch-activated MutS-MutL-ATP complex licenses MutH to incise the nearest unmethylated GATC sequence. UvrD and an exonuclease generate a gap. This gap is filled by pol III and DNA ligase. The GATC sites are then methylated by Dam. Several human MMR proteins have been identified based on their homology to E. coli MMR proteins. These include human homologs of MutS and MutL. Although E. coli MutS and MutL proteins are homodimers, human MutS and MutL homologs are heterodimers. The role of hemimethylated dGATC sites as a signal for strand discrimination is not conserved from E. coli to human. Human MMR is presumed to be nick-directed in vivo, and is thought to discriminate daughter and template strands using a strand-specific nick.

## Genes
QPC17_06435: helix-hairpin-helix domain-containing protein [K01972; EC 6.5.1.2]
dnaE (QPC17_03435): DNA polymerase III subunit alpha [K02337; EC 2.7.7.7]
dnaN (QPC17_08880): DNA polymerase III subunit beta [K02338; EC 2.7.7.7]
holA (QPC17_05235): DNA polymerase III subunit delta [K02340; EC 2.7.7.7]
QPC17_03865: 3'-5' exonuclease [K02342; EC 2.7.7.7]
QPC17_00005: DNA polymerase III subunit gamma and tau [K02343; EC 2.7.7.7]
xseA (QPC17_01090): exodeoxyribonuclease VII large subunit [K03601; EC 3.1.11.6]
